AGORA2 Shigella sonnei 3226 85: Aminosugar metabolism
Organism: Shigella sonnei 3226 85
13 reactions and 12 genes.

1. N-Acetylneuraminate lyase, EC 4.1.3.3
   N-acetylneuraminate -> N-acetyl-D-mannosamine + Pyruvate  (cytosol)
   Genes: Shigella_sonnei_3226_85__.RAST.CDS.4386

2. N-Acetyl-D-Mannosamine Kinase, EC 2.7.1.60
   N-acetyl-D-mannosamine + ATP -> N-acetyl-D-mannosamine 6-phosphate(2-) + ADP + H+  (cytosol)
   Genes: Shigella_sonnei_3226_85__.RAST.CDS.4383

3. N-acetylmannosamine 6-phosphate epimerase, EC 5.1.3.9
   N-acetyl-D-mannosamine 6-phosphate(2-) <-> N-acetyl-D-glucosamine 6-phosphate(2-)  (cytosol)
   Genes: Shigella_sonnei_3226_85__.RAST.CDS.4384

4. N-Acetylglucosamine-6-Phosphate Deacetylase, EC 3.5.1.25
   N-acetyl-D-glucosamine 6-phosphate(2-) + H2O -> Acetate + D-Glucosamine 6-phosphate  (cytosol)
   Genes: Shigella_sonnei_3226_85__.RAST.CDS.1136

5. Glucosamine-6-Phosphate Deaminase, EC 3.5.99.6
   D-Glucosamine 6-phosphate + H2O -> D-Fructose 6-phosphate + Ammonium  (cytosol)
   Genes: Shigella_sonnei_3226_85__.RAST.CDS.1137

6. Glutamine-Fructose-6-Phosphate Transaminase, EC 2.6.1.16
   D-Fructose 6-phosphate + L-glutamine -> D-Glucosamine 6-phosphate + L-glutamate  (cytosol)
   Genes: Shigella_sonnei_3226_85__.RAST.CDS.4946

7. UDP-N-acetyl-D-glucosamine 2-epimerase (Hydrolysis), EC 3.2.1.183, 5.1.3.14, 5.1.3.7
   H2O + UDP-N-acetyl-alpha-D-glucosamine(2-) <-> N-acetyl-D-mannosamine + H+ + UDP  (cytosol)
   Genes: Shigella_sonnei_3226_85__.RAST.CDS.5033

8. UDP-N-Acetylglucosamine Diphosphorylase, EC 2.7.7.23
   N-Acetyl-D-glucosamine 1-phosphate + H+ + UTP -> Diphosphate + UDP-N-acetyl-alpha-D-glucosamine(2-)  (cytosol)
   Genes: Shigella_sonnei_3226_85__.RAST.CDS.4947 and Shigella_sonnei_3226_85__.RAST.CDS.4947

9. UDP-N-acetylglucosamine 2-epimerase, EC 5.1.3.14
   UDP-N-acetyl-alpha-D-glucosamine(2-) <-> UDP-N-acetyl-D-mannosamine  (cytosol)
   Genes: Shigella_sonnei_3226_85__.RAST.CDS.5033

10. UDP-N-acetyl-D-mannosamine oxidoreductase, EC 1.1.1.336
   H2O + 2 NAD+ + UDP-N-acetyl-D-mannosamine -> 3 H+ + 2 NADH + UDP-N-acetyl-D-mannosaminouronate  (cytosol)
   Genes: Shigella_sonnei_3226_85__.RAST.CDS.5034

11. UDP-N-Acetylglucosamine 4-Epimerase, EC 5.1.3.7
   UDP-N-acetyl-alpha-D-glucosamine(2-) <-> UDP-N-acetyl-D-galactosamine(2-)  (cytosol)
   Genes: Shigella_sonnei_3226_85__.RAST.CDS.1219 or Shigella_sonnei_3226_85__.RAST.CDS.1219

12. UDP-N-acetylglucosamine acyltransferase, EC 2.3.1.129
   (R)-3-Hydroxytetradecanoyl-[acyl-carrier protein] + UDP-N-acetyl-alpha-D-glucosamine(2-) <-> acyl carrier protein + UDP-3-O-(3-hydroxytetradecanoyl)-N-acetylglucosamine  (cytosol)
   Genes: Shigella_sonnei_3226_85__.RAST.CDS.564

13. UDP-N-acetylglucosamine 1-carboxyvinyltransferase (EC 2.5.1.7)
   Phosphoenolpyruvate + UDP-N-acetyl-alpha-D-glucosamine(2-) <-> phosphate + UDP-N-acetyl-3-O-(1-carboxyvinyl)-D-glucosamine  (cytosol)
   Genes: Shigella_sonnei_3226_85__.RAST.CDS.4355